Pathway: Selenocompound metabolism - Microbacterium lemovicicum
KEGG pathway mlv00450
Organism: Microbacterium lemovicicum (Prokaryotes > Bacteria > Actinomycetota > Microbacterium)
Projected from a reference pathway through KEGG orthologs, so not all of it need apply to this organism.
Class: Metabolism > Metabolism of other amino acids

Reactions:
- L-Selenocysteine => L-Alanine + Hydrogen selenide. L-Selenocysteine + Reduced acceptor <=> Hydrogen selenide + L-Alanine + Acceptor (R03599, EC 4.4.1.16). Catalysed by cysteine desulfurase / selenocysteine lyase: csd (CVS47_02740).
- L-Selenocysteine => L-Selenocystathionine. O-Phosphorylhomoserine + L-Selenocysteine <=> L-Selenocystathionine + Orthophosphate (R04944, EC 2.5.1.48). Catalysed by cystathionine gamma-synthase: metB (CVS47_02738).
- L-Selenocystathionine => Selenohomocysteine. L-Selenocystathionine + H2O <=> Selenohomocysteine + Ammonia + Pyruvate (R04941, EC 4.4.1.13). Catalysed by cysteine-S-conjugate beta-lyase: metC_1 (CVS47_00381), CVS47_01247, metC_2 (CVS47_03264).
- Selenohomocysteine => L-Selenomethionine. Selenohomocysteine + 5-Methyltetrahydropteroyltri-L-glutamate <=> L-Selenomethionine + Tetrahydropteroyltri-L-glutamate (R09365, EC 2.1.1.14). Catalysed by 5-methyltetrahydropteroyltriglutamate--homocysteine methyltransferase: xecA1 (CVS47_02554).
- L-Selenomethionine => Selenomethionyl-tRNA(Met). ATP + L-Selenomethionine + tRNA(Met) <=> AMP + Diphosphate + Selenomethionyl-tRNA(Met) (R04773, EC 6.1.1.10). Catalysed by methionyl-tRNA synthetase: metG (CVS47_02003).
- L-Selenocysteine => L-Selenocystathionine. O-Succinyl-L-homoserine + L-Selenocysteine <=> L-Selenocystathionine + Succinate (R04946, EC 2.5.1.48). Catalysed by cystathionine gamma-synthase: metB.
- Selenate => Selenite. Selenite + H2O + Ferricytochrome c <=> Selenate + Ferrocytochrome c (R07229, EC 1.97.1.9). Catalysed by putative selenate reductase molybdopterin-binding subunit: xdhA (CVS47_02402).
- Selenite => Hydrogen selenide. Hydrogen selenide + 3 NADP+ + 3 H2O <=> Selenite + 3 NADPH + 5 H+ (R03596, EC 1.8.1.9). Catalysed by thioredoxin reductase (NADPH): trxB_1 (CVS47_00356), trxB_3 (CVS47_03355).
- Methylselenic acid => Methaneselenol. 2 NADPH + 2 H+ + Methylselenic acid <=> 2 NADP+ + 2 H2O + Methaneselenol (R09372, EC 1.8.1.9). Catalysed by thioredoxin reductase (NADPH): trxB_1, trxB_3.
